Organism: Micromonospora mirobrigensis. Proteins placed by automatic annotation (unreviewed entries).

Member: thymidylate synthase (FAD) (EC 2.1.1.148). Genes: thyX (GA0070564_107317, A0A1C5A526)
  dUMP + (6R)-5,10-methylene-5,6,7,8-tetrahydrofolate + NADPH + H(+) = dTMP + (6S)-5,6,7,8-tetrahydrofolate + NADP(+) [RHEA:29043]

Pathway: dTTP biosynthesis (pyrimidine metabolism) in Micromonospora mirobrigensis.
